Pyridoxal 5'-phosphate salvage in Pseudohaliea rubra DSM 19751

Class: Cofactor metabolism. Proteins placed by automatic annotation (unreviewed entries).

Sub-pathway: pyridoxal 5'-phosphate from pyridoxine 5'-phosphate
Step 1 of 1: pyridoxal 5'-phosphate synthase (EC 1.4.3.5). Genes: pdxH (HRUBRA_01526, A0A095VR62)
  pyridoxine 5'-phosphate + O2 = pyridoxal 5'-phosphate + H2O2 [RHEA:15149]
  pyridoxamine 5'-phosphate + O2 + H2O = pyridoxal 5'-phosphate + H2O2 + NH4(+) [RHEA:15817]
